# Enzyme classification > EC_1 oxidoreductases > EC_1.11 oxidoreductase acting on peroxide as acceptor

Organism: Solanum lycopersicum
Source: MapMan bin assignment (PLAZA 5.0)

Genes assigned to this bin (2):
- Solyc01g100640.4
- Solyc01g100630.3

Identifier: 50.1.11
Parent bin: Enzyme classification > EC_1 oxidoreductases
